Organism: Pisciglobus halotolerans. Proteins placed by automatic annotation (unreviewed entries).

Sub-pathway: phosphatidylglycerol from CDP-diacylglycerol
Step 1 of 2: CDP-diacylglycerol--glycerol-3-phosphate 1-phosphatidyltransferase (EC 2.7.8.5). Genes: SAMN04489868_12225 (A0A1I3CT78), SAMN04489868_1633 (A0A1I3E103)
  a CDP-1,2-diacyl-sn-glycerol + sn-glycerol 3-phosphate = a 1,2-diacyl-sn-glycero-3-phospho-(1'-sn-glycero-3'-phosphate) + CMP + H(+) [RHEA:12593]

Pathway: phosphatidylglycerol biosynthesis (phospholipid metabolism) in Pisciglobus halotolerans.
